Organism: Malus domestica
Source: MapMan bin assignment (PLAZA 5.0)

Ferric-citrate complex transporter (5):
MD07G1010700, MD11G1193400, MD02G1311900, MD03G1175500, MD12G1179400

Ferric cation chelator protein (1):
MD12G1181400

Chelator nicotianamine transporter (4):
MD05G1126300, MD08G1007300, MD15G1006500, MD10G1129100

MapMan bin: Nutrient uptake > metal homeostasis > iron > long-distance iron transport
Identifier: 25.4.2.5
Parent bin: Nutrient uptake > metal homeostasis > iron
Child terms with annotated genes: Nutrient uptake > metal homeostasis > iron > long-distance iron transport > ferric-citrate complex transporter (FRD) (5); Nutrient uptake > metal homeostasis > iron > long-distance iron transport > ferric cation chelator protein (FPN) (1); Nutrient uptake > metal homeostasis > iron > long-distance iron transport > metal chelator nicotianamine transporter (TCR) (4)
